Clcn6
Organism: Mus musculus (translated from human by orthology)
Evidence: text mining, prediction, high-throughput screens or automatic expansion of pathway diagrams; not curated as such by hand
Identifier: A2A7F6

Text-mined or predicted regulation:
1. Ctcf (Transcriptional repressor CTCF) regulates transcription of Clcn6 [PAZAR, DoRothEA confidence D; PMID 21795385]
2. E2f1 (Transcription factor E2F1) regulates transcription of Clcn6 [PAZAR, DoRothEA confidence D; PMID 21310950]
3. Transcription factors without a cited paper, each regulates transcription of Clcn6: Atf3, Ccnt2, Fosl1, Gata1, Gata2, Hmgn3, Jun, Max, Nfe2, Sin3a, Srebf2, Tal1, Usf1, Usf2, Zbtb7a [ENCODE-proximal]; Srebf1 [ENCODE-proximal, ReMap, DoRothEA confidence D]